Organism: Bradyrhizobium australiense. Proteins placed by automatic annotation (unreviewed entries).

Sub-pathway: UDP-alpha-D-glucuronate from UDP-alpha-D-glucose
Step 1 of 1: UDP-glucose 6-dehydrogenase (EC 1.1.1.22). Genes: HCN58_23760 (A0A7Y4GWD2), HCN58_10090 (A0A7Y4LV20)
  UDP-alpha-D-glucose + 2 NAD(+) + H2O = UDP-alpha-D-glucuronate + 2 NADH + 3 H(+) [RHEA:23596]

Pathway: UDP-alpha-D-glucuronate biosynthesis (nucleotide-sugar biosynthesis) in Bradyrhizobium australiense.
